2'-deoxymugineic acid phytosiderophore biosynthesis

Organism: Zea mays Il14H
Source: MaizeGDB_E2P2_Il14H E2P2 pathway table (computationally predicted pathway/genome database)

Steps:
1. ATP + L-methionine + H2O => S-adenosyl-L-methionine + phosphate + diphosphate (EC 2.5.1.6; S-ADENMETSYN-RXN)
   enzyme: methionine adenosyltransferase, encoded by Zm00028ab133880, Zm00028ab340830, Zm00028ab349190, Zm00028ab364300, Zm00028ab429040
2. S-adenosyl-L-methionine => 3 H+ + L-nicotianamine + 3 S-methyl-5'-thioadenosine (EC 2.5.1.43; 2.5.1.43-RXN)
   enzyme: nicotianamine synthase, encoded by Zm00028ab014920, Zm00028ab014940, Zm00028ab053680, Zm00028ab224650, Zm00028ab339950, Zm00028ab406200, Zm00028ab406210, Zm00028ab406290, Zm00028ab406320, Zm00028ab406360
3. L-nicotianamine + 2-oxoglutarate <=> L-glutamate + 3''-deamino-3''-oxonicotianamine (EC 2.6.1.80; 2.6.1.80-RXN)
   enzyme: nicotianamine aminotransferase, encoded by Zm00028ab116150, Zm00028ab170660, Zm00028ab184440, Zm00028ab207590, Zm00028ab209150, Zm00028ab247920, Zm00028ab395160
4. 3''-deamino-3''-oxonicotianamine + NAD(P)H + H+ => 2'-deoxymugineate + NAD(P)+ (EC 1.1.1.285; 1.1.1.285-RXN)
   enzyme: 3''-deamino-3''-oxonicotianamine reductase, encoded by Zm00028ab010230, Zm00028ab025880, Zm00028ab082750, Zm00028ab082760, Zm00028ab103150, Zm00028ab431970, Zm00028ab435560, Zm00028ab435570

Genes (30): Zm00028ab133880, Zm00028ab340830, Zm00028ab349190, Zm00028ab364300, Zm00028ab429040, Zm00028ab014920, Zm00028ab014940, Zm00028ab053680, Zm00028ab224650, Zm00028ab339950, Zm00028ab406200, Zm00028ab406210, Zm00028ab406290, Zm00028ab406320, Zm00028ab406360, Zm00028ab116150, Zm00028ab170660, Zm00028ab184440, Zm00028ab207590, Zm00028ab209150, Zm00028ab247920, Zm00028ab395160, Zm00028ab010230, Zm00028ab025880, Zm00028ab082750, Zm00028ab082760, Zm00028ab103150, Zm00028ab431970, Zm00028ab435560, Zm00028ab435570

Identifier: PWY-5912
Synonyms: DMA biosynthesis; Fe acquisition; iron acquisition; strategy II Fe-acquisition
Pathway class: Siderophore and Metallophore Biosynthesis
Linked pathways: 2'-deoxymugineate -> iron reduction and absorption -> Fe(III)-phytosiderophore transport -> hydroxylated mugineic acid phytosiderophore biosynthesis
Expected taxonomic range: Poaceae
Expected taxonomic range: Poaceae
References: PMID 16926158, 18034312, 15781441, 17951455, 11346963

Summary (from the reference record of this pathway):
Higher plants display different mechanisms of iron absorption the dicots and non-grass monocots extrude both protons and reducing substances from the roots and increase ferric reductases activity in the root plasma membrane in response to Fe deficiency referred to as Strategy I or iron reduction and absorption. The graminaceous monocots or Strategy II plants solubilize Fe by secreting phytosiderophores or mugineate's as seen in Fe(III)-phytosiderophore transport. The uptake is said to be facilitated by a putative transporter for the phytosiderophore-ferric Fe(III)-PS complex without a reduction process. The secreted mugineate's solubilize Fe3+ in the rhizosphere and is reabsorbed as Fe(III)-MA complex into the root plasma membrane [PMID 15781441]. Among the grasses rice is the least efficient in Fe uptake and is prone to Fe deficiency. A mutant isolated with a defective nicotianamine transferase 1 NAAT enzyme exhibited higher Fe accumulation, it is shown that the interruption of MA biosynthesis increases the plant's potential to trigger latent Fe-accumulation systems in rice [PMID 17951455]. NAS and NAATactivities have to increase for a corresponding increase in the secretion of MA's in Fe-deficient plants. Metabolic engineering of these enzymes in Fe-deficient crops is a desired goal in agricultural biotechnology. Hordeum vulgare is resistant to Fe deficiency and most of the genes and corresponding enzymes of mugineate biosynthetic pathway have been isolated and characterized [PMID 11346963]. All these enzymes are expressed in roots of Fe-deficient plants.
